Organism: Brassica rapa
Source: MapMan bin assignment (PLAZA 5.0)

Genes assigned to this bin (4):
BraA03t15491Z, BraA05t22376Z, BraA01t04023Z, BraA01t00232Z

MapMan bin: Phytohormone action > brassinosteroid > biosynthesis > 3-epi-6-deoxocathasterone 23-monooxygenase
Identifier: 11.3.1.4
Parent bin: Phytohormone action > brassinosteroid > biosynthesis
